Mitochondrial pyruvate metabolism

Organism: Phoenix dactylifera
Source: Plant Reactome R-PDA-1119351; GO: pyruvate catabolic process (GO:0042867)

Inferred computationally, by protein orthology, from the curated rice pathway; names of forms and residue numbers follow that pathway's proteins.

Part of: Generation of precursor metabolites and energy

Steps:

Step 1. pyruvate + CoA-SH + NAD+ => acetyl-CoA + CO2 + NADH + H+
Inputs: PYR + CoA-SH + NAD+
Outputs: Ac-CoA + CO2 + NADH + H+
Compartment: mitochondrial matrix
Catalyst: PDH complex, obsolete pyruvate dehydrogenase activity
Where:
  PYR = pyruvate
  CoA-SH = coenzyme A(4-)
  Ac-CoA = acetyl-CoA(4-)
  PDH complex = complex of 12 LPD E3:FAD complex, 20 PDH E1 heterotetramer, 20 PDH E2 trimer
  LPD E3:FAD complex = complex of FAD, LPDE3
  LPDE3 = any of LPDE3-1 (LOC_OS01G22520.1) (PDK_30s961831g003), LPDE3-2 (LOC_OS05G06750.1) (PDK_30s961831g003)
  PDH E1 heterotetramer = complex of 2 Ghost homologue of PDHE1A, 2 Ghost homologue of PDHE1B, 2 FAD
  PDH E2 trimer = complex of 3 Ghost homologue of PDHE2
Leads on, in another pathway, to: oxaloacetate + acetyl-CoA + H2O => citrate + CoA-SH (in TCA cycle (plant))

Genes (1): PDK_30s961831g003